Organism: Brachypodium distachyon
Source: MapMan bin assignment (PLAZA 5.0)

Arginase (1):
- LOC100821269 (arginase 1, mitochondrial)

Urease (1):
LOC100825698

Urease accessory protein activities (3):
LOC100846509, LOC100845792, LOC100844179

MapMan bin: Amino acid metabolism > degradation > arginine
Identifier: 4.2.1
Parent bin: Amino acid metabolism > degradation
Child terms with annotated genes: Amino acid metabolism > degradation > arginine > arginase (1); Amino acid metabolism > degradation > arginine > urease (1); Amino acid metabolism > degradation > arginine > urease accessory protein activities (3)
